A KEGG organism pathway
Organism: Rubrobacter xylanophilus (Prokaryotes > Bacteria > Actinomycetota > Rubrobacter)
Derived from the reference map by orthology, which does not show that the pathway is active here.

Genes:
* Rxyl_2895: protein of unknown function DUF1211 [K24915]
* Rxyl_2114: sulfatase [K01137; EC 3.1.6.14]
* Rxyl_3110: sulfatase [K01137; EC 3.1.6.14]
* Rxyl_2349: sulfatase [K01565; EC 3.10.1.1]

The pathway described above: Lysosome - Rubrobacter xylanophilus
KEGG pathway rxy04142
Class: Cellular Processes > Transport and catabolism
